pyrimidine deoxyribonucleotide phosphorylation

Organism: Setaria italica
Source: SetariaCyc table of 20230103 (computationally predicted pathway/genome database)

Identifier: PWY-7197
Pathway class: Metabolic Clusters; Pyrimidine Nucleotide Salvage
Part of: superpathway of pyrimidine deoxyribonucleoside salvage
Evidence in the reference record: experimental

Summary (from the reference record of this pathway):
General Background Deoxyribonucleotides are synthesised de novo at the diphosphate level through reduction of the 2’-hydroxyl group of the corresponding ribonucleotides (see pyrimidine deoxyribonucleotides de novo biosynthesis I). This reduction is mediated by the key enzyme ribonucleoside-diphosphate reductase. The de novo synthesis of ribonucleotides is very expensive, and organisms have adapted to salvage potential precursors from their environment. Since nucleotides can not be imported into the cell due to the negative charge of the phosphate groups, salvage is limited to free bases and nucleosides. Salvage is very important for many types of organisms and cells. It has been shown that in quiescent or terminally differentiated mammalian cells, resting in the G0 phase, ribonucleotide reductase is not produced due to a block during transcription and the cells rely on salvage for deoxyribonucleotides for DNA repair [PMID 3044582, 1696835]. Similarly, the salvage pathway is the sole provider of deoxyribonucleotides to be used in DNA repair or mitochondrial DNA replication in G1 cells. Studies with the plant Arabidopsis thaliana showed that uracil salvage is necessary for early development [PMID 19563437] and that uridine salvage plays a crucial role in photoassimilate allocation and partioning [PMID 21828290]. The deoxyribonucleosides enter through the cell membrane by facilitated diffusion via a low affinity, high capacity, non-concentrative nucleoside carrier protein with a wide specificity, possessed by almost all animal cells [PMID 3048401]. The next step in the salvage pathway is the phosphorylation of the nucleosides to monophosphates. Once phosphorylation occurs, the nucleotides are trapped intracellularly due to their negative charge. About This Pathway As shown in the pathway pyrimidine deoxyribonucleosides salvage, the deoxyribonucleosides are imported into the cell and phosphorylated by deoxyribonucleoside kinases at the 5' position. The monophosphates are then phosphorylated further to form the triphosphates that are required for DNA synthesis, as described in this pathway. dTMP is phosphorylated to the diphosphate form by a specific dTMP kinase (EC 2.7.4.9), while dCMP is phosphorylated in eukaryotes by the bifunctional UMP/CMP kinase (EC 2.7.4.14) and in prokaryotes by a dedicated (d)CMP kinase (EC 2.7.4.25). Both diphosphates, dUDP and dCDP, are phosphorylated to the triphosphate forms by the broad-substrate range nucleoside-diphosphate kinase (EC 2.7.4.6).

Steps:
1. ATP + dCMP => ADP + dCDP (EC 2.7.4.25, 2.7.4.14, 2.7.4.13; RXN-7913)
   no enzyme is linked to this step in the database
2. ATP + dCDP => ADP + dCTP (EC 2.7.4.6; DCDPKIN-RXN)
   enzyme: nucleoside-diphosphate kinase, encoded by Seita.2G319600, Seita.3G340300, Seita.3G119100, Seita.4G190900, Seita.1G295400, Seita.1G201100, Seita.9G319200
3. ATP + dTMP => ADP + dTDP (EC 2.7.4.12, 2.7.4.13, 2.7.4.9; DTMPKI-RXN)
   enzyme: dTMP kinase, encoded by Seita.5G156300, Seita.3G008700, Seita.8G008900, Seita.2G408200
4. ATP + dTDP => ADP + dTTP (EC 2.7.4.6; DTDPKIN-RXN)
   no enzyme is linked to this step in the database

Genes (11): Seita.2G319600, Seita.3G340300, Seita.3G119100, Seita.4G190900, Seita.1G295400, Seita.1G201100, Seita.9G319200, Seita.5G156300, Seita.3G008700, Seita.8G008900, Seita.2G408200
